Ubiquinone and other terpenoid-quinone biosynthesis - Nostoc sphaeroides
KEGG pathway nsh00130
Organism: Nostoc sphaeroides (Prokaryotes > Bacteria > Cyanobacteriota > Nostoc)
Derived from the reference map by orthology, which does not show that the pathway is active here.
Class: Metabolism > Metabolism of cofactors and vitamins

Ubiquinone (UQ), also called coenzyme Q, and plastoquinone (PQ) are electron carriers in oxidative phosphorylation and photosynthesis, respectively. The quinoid nucleus of ubiquinone is derived from the shikimate pathway; 4-hydroxybenzoate is directly formed from chorismate in bacteria, while it can be formed from either chorismate or tyrosine in yeast. The following biosynthesis of terpenoid moiety involves reactions of prenylation, decarboxylation, and three hydroxylations alternating with three methylations. The order of these reactions are somewhat different between bacteria and yeast. Phylloquinone (vitamin K1), menaquinone (vitamin K2), and tocopherol (vitamin E) are fat-soluble vitamins. Phylloquinone is a compound present in all photosynthetic plants serving as a cofactor for photosystem I-mediated electron transport. Menaquinone is an obligatory component of the electron-transfer pathway in bacteria.

Phylloquinone biosynthesis, chorismate (+ phytyl-PP) => phylloquinol (module M00932, complete in this genome):
1. Chorismate <=> Isochorismate (R01717, EC 5.4.4.2). Catalysed by menaquinone-specific isochorismate synthase: GXM_01461.
2. Isochorismate => 2-Succinyl-5-enolpyruvyl-6-hydroxy-3-cyclohexene-1-carboxylate. Isochorismate + 2-Oxoglutarate <=> 2-Succinyl-5-enolpyruvyl-6-hydroxy-3-cyclohexene-1-carboxylate + CO2 (R08165, EC 2.2.1.9). Catalysed by 2-succinyl-5-enolpyruvyl-6-hydroxy-3-cyclohexene-1-carboxylate synthase: GXM_03178.
3. 2-Succinyl-5-enolpyruvyl-6-hydroxy-3-cyclohexene-1-carboxylate => (1R,6R)-6-Hydroxy-2-succinylcyclohexa-2,4-diene-1-carboxylate. 2-Succinyl-5-enolpyruvyl-6-hydroxy-3-cyclohexene-1-carboxylate <=> (1R,6R)-6-Hydroxy-2-succinylcyclohexa-2,4-diene-1-carboxylate + Pyruvate (R08166, EC 4.2.99.20). Catalysed by 2-succinyl-6-hydroxy-2,4-cyclohexadiene-1-carboxylate synthase: GXM_05680.
4. (1R,6R)-6-Hydroxy-2-succinylcyclohexa-2,4-diene-1-carboxylate => 2-Succinylbenzoate. 2-Succinylbenzoate + H2O <=> (1R,6R)-6-Hydroxy-2-succinylcyclohexa-2,4-diene-1-carboxylate (R04031, EC 4.2.1.113). Catalysed by o-succinylbenzoate synthase: GXM_01463.
5. 2-Succinylbenzoate => 2-Succinylbenzoyl-CoA. ATP + 2-Succinylbenzoate + CoA <=> AMP + Diphosphate + 2-Succinylbenzoyl-CoA (R04030, EC 6.2.1.26). Catalysed by o-succinylbenzoate---CoA ligase: GXM_01464.
6. 2-Succinylbenzoyl-CoA <=> 1,4-Dihydroxy-2-naphthoyl-CoA. 2-Succinylbenzoyl-CoA <=> 1,4-Dihydroxy-2-naphthoyl-CoA + H2O (R07263, EC 4.1.3.36). Catalysed by naphthoate synthase: GXM_03175.
7. 1,4-Dihydroxy-2-naphthoyl-CoA => 1,4-Dihydroxy-2-naphthoate. 1,4-Dihydroxy-2-naphthoyl-CoA + H2O <=> 1,4-Dihydroxy-2-naphthoate + CoA (R07262, EC 3.1.2.28). Catalysed by 1,4-dihydroxy-2-naphthoyl-CoA hydrolase: GXM_01465.
8. 1,4-Dihydroxy-2-naphthoate => 2-Carboxy-1,4-naphthoquinone. Reaction R12254. No gene is listed for this step.
9. 2-Carboxy-1,4-naphthoquinone + Phytyl diphosphate => 2-Phytyl-1,4-naphthoquinone. Phytyl diphosphate + 2-Carboxy-1,4-naphthoquinone <=> 2-Phytyl-1,4-naphthoquinone + Diphosphate + CO2 (R12255, EC 2.5.1.130). Catalysed by 2-carboxy-1,4-naphthoquinone phytyltransferase: GXM_01462.
10. 2-Phytyl-1,4-naphthoquinone => Demethylphylloquinol. 2-Phytyl-1,4-naphthoquinone + NADPH + H+ <=> Demethylphylloquinol + NADP+ (R11061, EC 1.6.5.12). Catalysed by demethylphylloquinone reductase: GXM_05919.
11. Demethylphylloquinol => Phylloquinol. Demethylphylloquinol + S-Adenosyl-L-methionine <=> Phylloquinol + S-Adenosyl-L-homocysteine (R04994, EC 2.1.1.329). Catalysed by demethylphylloquinol methyltransferase: GXM_03248.

Tocopherol/tocotorienol biosynthesis, homogentisate + phytyl/geranylgeranyl-PP => tocopherol/tocotorienol (module M00112, partly present):
1. Phytyl diphosphate + Homogentisate => 2-Methyl-6-phytylquinol. Phytyl diphosphate + Homogentisate <=> 2-Methyl-6-phytylquinol + Diphosphate + CO2 (R07500, EC 2.5.1.115). Catalysed by homogentisate phytyltransferase / homogentisate geranylgeranyltransferase: GXM_00460.
2. 2-Methyl-6-phytylquinol => 2,3-Dimethyl-5-phytylquinol. Reaction R07501. No gene is listed for this step.
3. 2,3-Dimethyl-5-phytylquinol <=> gamma-Tocopherol (R07502, EC 5.5.1.24). Catalysed by tocopherol cyclase: GXM_05592.
4. gamma-Tocopherol => alpha-Tocopherol. S-Adenosyl-L-methionine + gamma-Tocopherol <=> S-Adenosyl-L-homocysteine + alpha-Tocopherol (R07236, EC 2.1.1.95). Catalysed by tocopherol O-methyltransferase: GXM_00587.
5. From the product of step 1: 2-Methyl-6-phytylquinol <=> delta-Tocopherol (R07503, EC 5.5.1.24). Catalysed by tocopherol cyclase: GXM_05592.
6. delta-Tocopherol => beta-Tocopherol. delta-Tocopherol + S-Adenosyl-L-methionine <=> beta-Tocopherol + S-Adenosyl-L-homocysteine (R07504, EC 2.1.1.95). Catalysed by tocopherol O-methyltransferase: GXM_00587.
7. From the substrate of step 1: Geranylgeranyl diphosphate + Homogentisate => 6-Geranylgeranyl-2-methylbenzene-1,4-diol. Geranylgeranyl diphosphate + Homogentisate <=> Diphosphate + 6-Geranylgeranyl-2-methylbenzene-1,4-diol + CO2 (R10708, EC 2.5.1.116). Catalysed by homogentisate phytyltransferase / homogentisate geranylgeranyltransferase: GXM_00460.
8. 6-Geranylgeranyl-2-methylbenzene-1,4-diol => 6-Geranylgeranyl-2,3-dimethylbenzene-1,4-diol. Reaction R10710. No gene is listed for this step.
9. 6-Geranylgeranyl-2,3-dimethylbenzene-1,4-diol => gamma-Tocotrienol. gamma-Tocotrienol <=> 6-Geranylgeranyl-2,3-dimethylbenzene-1,4-diol (R10624, EC 5.5.1.24). Catalysed by tocopherol cyclase: GXM_05592.
10. gamma-Tocotrienol => alpha-Tocotrienol. S-Adenosyl-L-methionine + gamma-Tocotrienol <=> S-Adenosyl-L-homocysteine + alpha-Tocotrienol (R10491, EC 2.1.1.95). Catalysed by tocopherol O-methyltransferase: GXM_00587.
11. From the product of step 7: 6-Geranylgeranyl-2-methylbenzene-1,4-diol => delta-Tocotrienol. delta-Tocotrienol <=> 6-Geranylgeranyl-2-methylbenzene-1,4-diol (R10623, EC 5.5.1.24). Catalysed by tocopherol cyclase: GXM_05592.
12. delta-Tocotrienol => beta-Tocotrienol. S-Adenosyl-L-methionine + delta-Tocotrienol <=> S-Adenosyl-L-homocysteine + beta-Tocotrienol (R10492, EC 2.1.1.95). Catalysed by tocopherol O-methyltransferase: GXM_00587.

Further reactions:
* 4-Hydroxybenzoate + all-trans-Polyprenyl diphosphate => 4-Hydroxy-3-polyprenylbenzoate. all-trans-Polyprenyl diphosphate + 4-Hydroxybenzoate <=> 4-Hydroxy-3-polyprenylbenzoate + Diphosphate (R05000, EC 2.5.1.39). Catalysed by 4-hydroxybenzoate polyprenyltransferase: GXM_03580.
* Chorismate <=> 4-Hydroxybenzoate. 4-Hydroxybenzoate + Pyruvate <=> Chorismate (R01302, EC 4.1.3.40). Catalysed by chorismate lyase: GXM_01376.
* 4-Hydroxy-3-polyprenylbenzoate => 2-Polyprenylphenol. 2-Polyprenylphenol + CO2 <=> 4-Hydroxy-3-polyprenylbenzoate (R04985, EC 4.1.1.98). Catalysed by 4-hydroxy-3-polyprenylbenzoate decarboxylase: GXM_01002; flavin prenyltransferase: GXM_01506.
* 2-Polyprenyl-6-methoxyphenol => 2-Methoxy-6-all-trans-polyprenyl-1,4-benzoquinol. 2-Polyprenyl-6-methoxyphenol + Oxygen <=> 2-Methoxy-6-all-trans-polyprenyl-1,4-benzoquinol + H2O (R12658, EC 1.14.13.-). Catalysed by 2-octaprenyl-6-methoxyphenol hydroxylase: GXM_04042.
* 3-(4-Hydroxyphenyl)pyruvate => Homogentisate. 3-(4-Hydroxyphenyl)pyruvate + Oxygen <=> Homogentisate + CO2 (R02521, EC 1.13.11.27). Catalysed by 4-hydroxyphenylpyruvate dioxygenase: GXM_00295, GXM_07207.
* 2-Polyprenyl-6-methoxyphenol + Oxygen <=> 2-Polyprenyl-6-methoxy-1,4-benzoquinone + H2O (R08773, EC 1.14.13.-). Catalysed by 2-octaprenyl-6-methoxyphenol hydroxylase: GXM_04042.

Compounds on the reference map, across all species:
L-Tyrosine; 4-Hydroxybenzoate; p-Coumaroyl-CoA; Chorismate; Geranyl diphosphate; Geranylgeranyl diphosphate; Ubiquinol; Ubiquinone; trans-Cinnamate; Homogentisate; 4-Coumarate; Menaquinone; Isochorismate; 3-(4-Hydroxyphenyl)pyruvate; Phylloquinone; alpha-Tocopherol; gamma-Tocopherol; 2-Succinylbenzoate; 4-Hydroxybenzoyl-CoA; 2-Succinylbenzoyl-CoA; Phylloquinol; 1,4-Dihydroxy-2-naphthoate; (R)-3-(4-Hydroxyphenyl)lactate; 4-(beta-D-Glucosyloxy)benzoate; all-trans-Nonaprenyl diphosphate; Phytyl diphosphate; 2-Polyprenylphenol; (1R,6R)-6-Hydroxy-2-succinylcyclohexa-2,4-diene-1-carboxylate; Menaquinol; all-trans-Polyprenyl diphosphate; 4-Hydroxy-3-polyprenylbenzoate; Vitamin K1 epoxide; Spirodilactone; Geranylhydroquinone; 2-Phytyl-1,4-naphthoquinone; delta-Tocopherol; beta-Tocopherol; alpha-Tocotrienol; beta-Tocotrienol; gamma-Tocotrienol; delta-Tocotrienol; 1,4-Dihydroxy-2-naphthoyl-CoA; 2-Methyl-6-phytylquinol; 2,3-Dimethyl-5-phytylquinol; 2-Succinyl-5-enolpyruvyl-6-hydroxy-3-cyclohexene-1-carboxylate; Plastoquinol-9; Futalosine; Dehypoxanthine futalosine; Cyclic dehypoxanthine futalosine; 1,4-Dihydroxy-6-naphthoate; Shikonin; 2-Polyprenyl-6-hydroxyphenol; 2-Polyprenyl-6-methoxyphenol; 3,4-Dihydroxy-5-polyprenylbenzoate; 3-Methoxy-4-hydroxy-5-polyprenylbenzoate; 2-Polyprenyl-3-methyl-6-methoxy-1,4-benzoquinone; 2-Polyprenyl-3-methyl-5-hydroxy-6-methoxy-1,4-benzoquinone; 2-Methyl-6-solanyl-1,4-benzoquinol; Geranyl-hydroxybenzoate; 3''-Hydroxy-geranylhydroquinone; Deoxyshikonin; Dihydroechinofuran; Dihydroshikonofuran; Demethylmenaquinol; 2-Methoxy-6-all-trans-polyprenyl-1,4-benzoquinol; 5-Methoxy-2-methyl-3-(all-trans-polyprenyl)benzene-1,4-diol; 2,3-Epoxymenaquinone; 6-Geranylgeranyl-2-methylbenzene-1,4-diol; 6-Geranylgeranyl-2,3-dimethylbenzene-1,4-diol; 3-[(1-Carboxyvinyl)oxy]benzoate; 6-Amino-6-deoxyfutalosine; Demethylphylloquinol; 3-Demethylubiquinol; 2-Carboxy-1,4-naphthoquinone

Modules complete in this genome:
* Phylloquinone biosynthesis, chorismate (+ phytyl-PP) => phylloquinol (M00932)

Related pathways:
* Oxidative phosphorylation; Phenylalanine, tyrosine and tryptophan biosynthesis; Terpenoid backbone biosynthesis
